L-serine biosynthesis in Brenneria corticis

Class: Amino-acid biosynthesis. Proteins placed by automatic annotation (unreviewed entries).

Sub-pathway: L-serine from 3-phospho-D-glycerate
Step 1 of 3: phosphoglycerate dehydrogenase (EC 1.1.1.95); 2-oxoglutarate reductase (EC 1.1.1.399). Genes: DDT56_08480 (A0A2U1U535)
  (2R)-3-phosphoglycerate + NAD(+) = 3-phosphooxypyruvate + NADH + H(+) [RHEA:12641]
  (R)-2-hydroxyglutarate + NAD(+) = 2-oxoglutarate + NADH + H(+) [RHEA:49612]
Step 2 of 3: phosphoserine transaminase (EC 2.6.1.52). Genes: serC (DDT56_07210, A0A2U1U6W1)
  O-phospho-L-serine + 2-oxoglutarate = 3-phosphooxypyruvate + L-glutamate [RHEA:14329]
  4-(phosphooxy)-L-threonine + 2-oxoglutarate = (R)-3-hydroxy-2-oxo-4-phosphooxybutanoate + L-glutamate [RHEA:16573]
Step 3 of 3: phosphoserine phosphatase (EC 3.1.3.3). Genes: serB (DDT56_18605, A0A2U1TR45)
  O-phospho-D-serine + H2O = D-serine + phosphate [RHEA:24873]
  O-phospho-L-serine + H2O = L-serine + phosphate [RHEA:21208]
